D-ribose degradation in Phytoactinopolyspora alkaliphila

Class: Carbohydrate metabolism. Proteins placed by automatic annotation (unreviewed entries).

Sub-pathway: D-ribose 5-phosphate from beta-D-ribopyranose
Step 2 of 2: ribokinase (EC 2.7.1.15). Genes: rbsK (G1H11_19080, A0A6N9YR49)
  D-ribose + ATP = D-ribose 5-phosphate + ADP + H(+) [RHEA:13697]
